Pathway: Peptidoglycan biosynthesis - Piscinibacter gummiphilus
KEGG pathway rgu00550
Organism: Piscinibacter gummiphilus (Prokaryotes > Bacteria > Betaproteobacteria > Piscinibacter)
Projected from a reference pathway through KEGG orthologs, so not all of it need apply to this organism.
Class: Metabolism > Glycan biosynthesis and metabolism

## Reactions
* UDP-N-acetyl-alpha-D-glucosamine => UDP-N-acetyl-3-(1-carboxyvinyl)-D-glucosamine. Phosphoenolpyruvate + UDP-N-acetyl-alpha-D-glucosamine <=> UDP-N-acetyl-3-(1-carboxyvinyl)-D-glucosamine + Orthophosphate (R00660, EC 2.5.1.7). Catalysed by UDP-N-acetylglucosamine 1-carboxyvinyltransferase: A4W93_04865, A4W93_12225.
* UDP-N-acetyl-3-(1-carboxyvinyl)-D-glucosamine => UDP-N-acetylmuramate. UDP-N-acetylmuramate + NAD+ <=> UDP-N-acetyl-3-(1-carboxyvinyl)-D-glucosamine + NADH + H+ (R03191, EC 1.3.1.98). Catalysed by UDP-N-acetylmuramate dehydrogenase: A4W93_19210.
* UDP-N-acetylmuramate => UDP-N-acetylmuramoyl-L-alanine. ATP + UDP-N-acetylmuramate + L-Alanine <=> ADP + Orthophosphate + UDP-N-acetylmuramoyl-L-alanine (R03193, EC 6.3.2.8). Catalysed by UDP-N-acetylmuramate--alanine ligase: murC (A4W93_06215).
* UDP-N-acetylmuramoyl-L-alanine => UDP-N-acetylmuramoyl-L-alanyl-D-glutamate. ATP + UDP-N-acetylmuramoyl-L-alanine + D-Glutamate <=> ADP + Orthophosphate + UDP-N-acetylmuramoyl-L-alanyl-D-glutamate (R02783, EC 6.3.2.9). Catalysed by UDP-N-acetylmuramoylalanine--D-glutamate ligase: A4W93_06200.
* UDP-N-acetylmuramoyl-L-alanyl-gamma-D-glutamyl-L-lysine + D-Alanyl-D-alanine => UDPMurNAc(oyl-L-Ala-D-gamma-Glu-L-Lys-D-Ala-D-Ala). ATP + UDP-N-acetylmuramoyl-L-alanyl-gamma-D-glutamyl-L-lysine + D-Alanyl-D-alanine <=> ADP + Orthophosphate + UDPMurNAc(oyl-L-Ala-D-gamma-Glu-L-Lys-D-Ala-D-Ala) (R04573, EC 6.3.2.10). Catalysed by UDP-N-acetylmuramoyl-tripeptide--D-alanyl-D-alanine ligase: A4W93_06190.
* UDPMurNAc(oyl-L-Ala-D-gamma-Glu-L-Lys-D-Ala-D-Ala) + di-trans,poly-cis-Undecaprenyl phosphate => MurAc(oyl-L-Ala-D-gamma-Glu-L-Lys-D-Ala-D-Ala)-diphospho-undecaprenol. UDPMurNAc(oyl-L-Ala-D-gamma-Glu-L-Lys-D-Ala-D-Ala) + di-trans,poly-cis-Undecaprenyl phosphate <=> UMP + MurAc(oyl-L-Ala-D-gamma-Glu-L-Lys-D-Ala-D-Ala)-diphospho-undecaprenol (R05629, EC 2.7.8.13). Catalysed by phospho-N-acetylmuramoyl-pentapeptide-transferase: A4W93_06195.
* MurAc(oyl-L-Ala-D-gamma-Glu-L-Lys-D-Ala-D-Ala)-diphospho-undecaprenol => Undecaprenyl-diphospho-N-acetylmuramoyl-(N-acetylglucosamine)-L-alanyl-gamma-D-glutamyl-L-lysyl-D-alanyl-D-alanine. MurAc(oyl-L-Ala-D-gamma-Glu-L-Lys-D-Ala-D-Ala)-diphospho-undecaprenol + UDP-N-acetyl-alpha-D-glucosamine <=> Undecaprenyl-diphospho-N-acetylmuramoyl-(N-acetylglucosamine)-L-alanyl-gamma-D-glutamyl-L-lysyl-D-alanyl-D-alanine + UDP (R05662, EC 2.4.1.227). Catalysed by UDP-N-acetylglucosamine--N-acetylmuramyl-(pentapeptide) pyrophosphoryl-undecaprenol N-acetylglucosamine transferase: A4W93_06210.
* UDP-N-acetylmuramoyl-L-alanyl-D-glutamate => UDP-N-acetylmuramoyl-L-alanyl-gamma-D-glutamyl-meso-2,6-diaminopimelate. ATP + UDP-N-acetylmuramoyl-L-alanyl-D-glutamate + meso-2,6-Diaminoheptanedioate <=> ADP + Orthophosphate + UDP-N-acetylmuramoyl-L-alanyl-gamma-D-glutamyl-meso-2,6-diaminopimelate (R02788, EC 6.3.2.13). Catalysed by UDP-N-acetylmuramoyl-L-alanyl-D-glutamate--2,6-diaminopimelate ligase: A4W93_06185.
* UDP-N-acetylmuramoyl-L-alanyl-gamma-D-glutamyl-meso-2,6-diaminopimelate + D-Alanyl-D-alanine => UDP-N-acetylmuramoyl-L-alanyl-D-glutamyl-6-carboxy-L-lysyl-D-alanyl-D-alanine. ATP + UDP-N-acetylmuramoyl-L-alanyl-gamma-D-glutamyl-meso-2,6-diaminopimelate + D-Alanyl-D-alanine <=> ADP + Orthophosphate + UDP-N-acetylmuramoyl-L-alanyl-D-glutamyl-6-carboxy-L-lysyl-D-alanyl-D-alanine (R04617, EC 6.3.2.10). Catalysed by UDP-N-acetylmuramoyl-tripeptide--D-alanyl-D-alanine ligase: A4W93_06190.
* UDP-N-acetylmuramoyl-L-alanyl-D-glutamyl-6-carboxy-L-lysyl-D-alanyl-D-alanine + di-trans,poly-cis-Undecaprenyl phosphate => Undecaprenyl-diphospho-N-acetylmuramoyl-L-alanyl-D-glutamyl-meso-2,6-diaminopimeloyl-D-alanyl-D-alanine. UDP-N-acetylmuramoyl-L-alanyl-D-glutamyl-6-carboxy-L-lysyl-D-alanyl-D-alanine + di-trans,poly-cis-Undecaprenyl phosphate <=> UMP + Undecaprenyl-diphospho-N-acetylmuramoyl-L-alanyl-D-glutamyl-meso-2,6-diaminopimeloyl-D-alanyl-D-alanine (R05630, EC 2.7.8.13). Catalysed by phospho-N-acetylmuramoyl-pentapeptide-transferase: A4W93_06195.
* Undecaprenyl-diphospho-N-acetylmuramoyl-L-alanyl-D-glutamyl-meso-2,6-diaminopimeloyl-D-alanyl-D-alanine => Undecaprenyl-diphospho-N-acetylmuramoyl-(N-acetylglucosamine)-L-alanyl-D-glutamyl-meso-2,6-diaminopimeloyl-D-alanyl-D-alanine. Undecaprenyl-diphospho-N-acetylmuramoyl-L-alanyl-D-glutamyl-meso-2,6-diaminopimeloyl-D-alanyl-D-alanine + UDP-N-acetyl-alpha-D-glucosamine <=> Undecaprenyl-diphospho-N-acetylmuramoyl-(N-acetylglucosamine)-L-alanyl-D-glutamyl-meso-2,6-diaminopimeloyl-D-alanyl-D-alanine + UDP (R05032, EC 2.4.1.227). Catalysed by UDP-N-acetylglucosamine--N-acetylmuramyl-(pentapeptide) pyrophosphoryl-undecaprenol N-acetylglucosamine transferase: A4W93_06210.
* UDP-N-acetyl-3-(1-carboxyvinyl)-D-glucosamine => UDP-N-acetylmuramate. UDP-N-acetylmuramate + NADP+ <=> UDP-N-acetyl-3-(1-carboxyvinyl)-D-glucosamine + NADPH + H+ (R03192, EC 1.3.1.98). Catalysed by UDP-N-acetylmuramate dehydrogenase: A4W93_19210.
* D-Alanine <=> D-Alanyl-D-alanine. ATP + 2 D-Alanine <=> ADP + Orthophosphate + D-Alanyl-D-alanine (R01150, EC 6.3.2.4). Catalysed by D-alanine-D-alanine ligase: A4W93_06220.
* trans,trans-Farnesyl diphosphate => di-trans,poly-cis-Undecaprenyl diphosphate. trans,trans-Farnesyl diphosphate + 8 Isopentenyl diphosphate <=> di-trans,poly-cis-Undecaprenyl diphosphate + 8 Diphosphate (R06447, EC 2.5.1.31). Catalysed by undecaprenyl diphosphate synthase: A4W93_12995.
* di-trans,poly-cis-Undecaprenyl diphosphate => di-trans,poly-cis-Undecaprenyl phosphate. di-trans,poly-cis-Undecaprenyl diphosphate + H2O <=> di-trans,poly-cis-Undecaprenyl phosphate + Orthophosphate (R05627, EC 3.6.1.27). Catalysed by undecaprenyl-diphosphatase: A4W93_11950.

## Other genes on the map
* A4W93_24040: monofunctional biosynthetic peptidoglycan transglycosylase [K03814; EC 2.4.99.28]
* A4W93_27360: hypothetical protein [K03814; EC 2.4.99.28]
* A4W93_05720: penicillin-binding protein [K05366; EC 2.4.99.28, 3.4.16.4]
* A4W93_14460: penicillin-binding protein [K05366; EC 2.4.99.28, 3.4.16.4]
* A4W93_16890: penicillin-binding protein [K05366; EC 2.4.99.28, 3.4.16.4]
* A4W93_01220: penicillin-binding protein 1C [K05367; EC 2.4.99.28]
* A4W93_06205: cell division protein FtsW [K03588; EC 2.4.99.28]
* A4W93_01115: rod shape-determining protein RodA [K05837; EC 2.4.99.28]
* A4W93_01110: penicillin-binding protein 2 [K05515; EC 3.4.16.4]
* A4W93_06180: cell division protein [K03587; EC 3.4.16.4]
* A4W93_26185: peptidase [K07258; EC 3.4.16.4]
* A4W93_02895: peptidase M15 [K07259; EC 3.4.16.4, 3.4.21.-]
